Selenocysteinyl-tRNA(Sec) biosynthesis in Pseudoalteromonas byunsanensis

Class: Aminoacyl-tRNA biosynthesis. Proteins placed by automatic annotation (unreviewed entries).

Sub-pathway: L-seryl-tRNA(Sec) from L-serine and tRNA(Sec)
Step 1 of 1: serine--tRNA ligase (EC 6.1.1.11). Genes: serS (BIW53_05255, A0A1S1N679)
  tRNA(Ser) + L-serine + ATP = L-seryl-tRNA(Ser) + AMP + diphosphate + H(+) [RHEA:12292]
  tRNA(Sec) + L-serine + ATP = L-seryl-tRNA(Sec) + AMP + diphosphate + H(+) [RHEA:42580]
